Histidine biosynthesis in Aliarcobacter butzleri RM4018

Genome GCF_000014025.1 (Campylobacterota); 11 of 11 orthologous groups present.

- PrsA, Phosphoribosylpyrophosphate synthetase (COG0462; EC 2.7.6.1): ABU_RS02410 (WP_004510552.1, 310 aa)
  D-ribose 5-phosphate + ATP = 5-phospho-alpha-D-ribose 1-diphosphate + AMP + H(+)
- HisG, ATP phosphoribosyltransferase (COG0040; EC 2.4.2.17): ABU_RS01610 (WP_004510380.1, 202 aa)
  1-(5-phospho-beta-D-ribosyl)-ATP + diphosphate = 5-phospho-alpha-D-ribose 1-diphosphate + ATP
- HisI2, Phosphoribosyl-ATP pyrophosphohydrolase (COG0140; EC 3.6.1.31): ABU_RS00610 (WP_012012020.1, 226 aa)
  1-(5-phospho-beta-D-ribosyl)-ATP + H2O = 1-(5-phospho-beta-D-ribosyl)-5'-AMP + diphosphate + H(+)
- HisI1, Phosphoribosyl-AMP cyclohydrolase (COG0139; EC 3.5.4.19): ABU_RS00610 (WP_012012020.1, 226 aa)
  1-(5-phospho-beta-D-ribosyl)-5'-AMP + H2O = 1-(5-phospho-beta-D-ribosyl)-5-[(5-phospho-beta-D-ribosylamino)methylideneamino]imidazole-4-carboxamide
- HisA, Phosphoribosylformimino-5-aminoimidazole carboxamide ribonucleotide (ProFAR) isomerase (COG0106; EC 5.3.1.16): ABU_RS02365 (WP_004510542.1, 235 aa)
  1-(5-phospho-beta-D-ribosyl)-5-[(5-phospho-beta-D-ribosylamino)methylideneamino]imidazole-4-carboxamide = 5-[(5-phospho-1-deoxy-D-ribulos-1-ylimino)methylamino]-1-(5-phospho-beta-D-ribosyl)imidazole-4-carboxamide
- HisF, Imidazole glycerol-phosphate, synthase subunit (COG0107; EC 4.3.2.10): ABU_RS00270 (WP_004510095.1, 253 aa), ABU_RS03365 (WP_012012440.1, 253 aa), ABU_RS03450 (WP_041644891.1, 255 aa)
  5-[(5-phospho-1-deoxy-D-ribulos-1-ylimino)methylamino]-1-(5-phospho-beta-D-ribosyl)imidazole-4-carboxamide + L-glutamine = D-erythro-1-(imidazol-4-yl)glycerol 3-phosphate + 5-amino-1-(5-phospho-beta-D-ribosyl)imidazole-4-carboxamide + L-glutamate + H(+)
- HisH, Imidazole glycerol-phosphate synthase, glutamine amidotransferase subunit (COG0118; EC 4.3.2.10): ABU_RS02375 (WP_012012289.1, 202 aa), ABU_RS03360 (WP_012012439.1, 205 aa), ABU_RS03445 (WP_012012457.1, 201 aa)
  5-[(5-phospho-1-deoxy-D-ribulos-1-ylimino)methylamino]-1-(5-phospho-beta-D-ribosyl)imidazole-4-carboxamide + L-glutamine = D-erythro-1-(imidazol-4-yl)glycerol 3-phosphate + 5-amino-1-(5-phospho-beta-D-ribosyl)imidazole-4-carboxamide + L-glutamate + H(+)
- HisB2, Imidazole glycerol-phosphate dehydratase (COG0131; EC 4.2.1.19): ABU_RS04895 (WP_004509164.1, 190 aa)
  D-erythro-1-(imidazol-4-yl)glycerol 3-phosphate = 3-(imidazol-4-yl)-2-oxopropyl phosphate + H2O
- HisB1/GmhB, Histidinol phosphatase, HAD superfamily (COG0241; EC 3.1.3.15): ABU_RS08975 (WP_080504841.1, 165 aa)
  L-histidinol phosphate + H2O = L-histidinol + phosphate
- HIS2, Histidinol phosphatase, PHP family (COG1387; EC 3.1.3.15): ABU_RS09510 (WP_012147827.1, 263 aa)
  L-histidinol phosphate + H2O = L-histidinol + phosphate
- HisD, Histidinol dehydrogenase (COG0141; EC 1.1.1.23): ABU_RS01920 (WP_012012213.1, 430 aa)
  L-histidinol + 2 NAD(+) + H2O = L-histidine + 2 NADH + 3 H(+)
